A KEGG organism pathway
Organism: Mus pahari (shrew mouse) (Eukaryotes > Animals > Mammals > Rodents)
Projected from a reference pathway through KEGG orthologs, so not all of it need apply to this organism.

Interactions and regulation (reference wiring, genes placed by orthology)
Key: -> activation, -| inhibition, => induced expression, =| repressed expression, --- binding, -+- dissociation, ..> indirect effect, -/- lost interaction, ... state change.
Lamc3 group (Lamc3, Lama1, Lama2, Lama5, Lama3, Lama4, Lamb1, Lamb2, Lamb3, Lamc1, Lamc2) -> the complex of Itgb1 + Itga3
Vcam1 -> the complex of Itga9 + Itgb1
Fn1 -> the complex of Itgb1 + Itga5
Fn1 -> the complex of Itgav + Itgb1
Col1a2 group (Col1a2, Col1a1, Col2a1, Col4a5, Col4a6, Col4a3, Col4a4, Col4a2, Col4a1, Col6a3, Col6a1, Col6a2, Col6a6, Col6a5, Col9a3, Col9a1, Col9a2, 110328273 [COL6A]) -> the complex of Itgb1 + Itga1
Lamc3 group -> the complex of Itgb1 + Itga1
Col1a2 group -> the complex of Itga2 + Itgb1
Lamc3 group -> the complex of Itga2 + Itgb1
Chad -> the complex of Itga2 + Itgb1
Reln -> the complex of Itgb1 + Itga3
Thbs3 group (Thbs3, Thbs4, Comp, Thbs2, Thbs1) -> the complex of Itgb1 + Itga3
Lamc3 group -> the complex of Itgb1 + Itga6
Spp1 -> the complex of Itga9 + Itgb1
Tnr group (Tnr, Tnn, Tnc, Tnxb) -> the complex of Itga9 + Itgb1
Vcam1 -> the complex of Itgb1 + Itga4
Madcam1 -> the complex of Itgb1 + Itga4
Cdh1 -> the complex of Itgae + Itgb7
Icam1/Icam2 -> the complex of Itgal + Itgb2/110330040 [ITGB2]
C3 -> the complex of Itgam + Itgb2/110330040 [ITGB2]
Icam1 -> the complex of Itgam + Itgb2/110330040 [ITGB2]
Fga/Fgb/Fgg -> the complex of Itgam + Itgb2/110330040 [ITGB2]
Fn1 -> the complex of Itga8 + Itgb1
Vtn -> the complex of Itga8 + Itgb1
Tnr group -> the complex of Itga8 + Itgb1
Fbn1 -> the complex of Itgb1 + Itga5
Dspp -> the complex of Itgb1 + Itga5
Spp1 -> the complex of Itgb1 + Itga5
Thbs3 group -> the complex of Itgb1 + Itga5
Spp1 -> the complex of Itgav + Itgb1
Vtn -> the complex of Itgav + Itgb1
Vtn -> the complex of Itgav + Itgb3
Fn1 -> the complex of Itgav + Itgb3
Vwf -> the complex of Itgav + Itgb3
Spp1 -> the complex of Itgav + Itgb3
Col1a2 group -> the complex of Itga10 + Itgb1
Col1a2 group -> the complex of Itga11 + Itgb1
Lamc3 group -> the complex of Itgb1 + Itga7
Lamc3 group -> the complex of Itga6 + Itgb4
Fn1 -> the complex of Itga4 + Itgb7
Fn1 -> the complex of Itgb1 + Itga4
Spp1 -> the complex of Itgb1 + Itga4
Thbs3 group -> the complex of Itgb1 + Itga4
Madcam1 -> the complex of Itga4 + Itgb7
Vcam1 -> the complex of Itga4 + Itgb7
C3 -> the complex of Itgax + Itgb2/110330040 [ITGB2]
Icam1 -> the complex of Itgax + Itgb2/110330040 [ITGB2]
Fga/Fgb/Fgg -> the complex of Itgax + Itgb2/110330040 [ITGB2]
Vcam1 -> the complex of 110325540 [ITGAD] + Itgb2/110330040 [ITGB2]
Fga/Fgb/Fgg -> the complex of 110325540 [ITGAD] + Itgb2/110330040 [ITGB2]
the complex of Npnt + Frem2/Frem1 + Fras1 -> the complex of Itga8 + Itgb1
Fn1 -> the complex of Itga2b + Itgb3
Vwf -> the complex of Itga2b + Itgb3
Thbs3 group -> the complex of Itga2b + Itgb3
Fga/Fgb/Fgg -> the complex of Itga2b + Itgb3
Thbs3 group -> the complex of Itgav + Itgb3
Vtn -> the complex of Itgav + Itgb5
Ibsp -> the complex of Itgav + Itgb5
Spp1 -> the complex of Itgav + Itgb5
Dmp1 -> the complex of Itgav + Itgb3
Fga/Fgb/Fgg -> the complex of Itgav + Itgb3
Tgfb1 -> the complex of Itgav + Itgb5
Spp1 -> the complex of Itga4 + Itgb7
Fn1 -> the complex of 110325540 [ITGAD] + Itgb2/110330040 [ITGB2]
Vtn -> the complex of Itga2b + Itgb3
Fn1 -> the complex of Itgb6 + Itgav
Tnr group -> the complex of Itgb6 + Itgav
Fn1 -> the complex of Itgb8 + Itgav
Dspp -> the complex of Itgb6 + Itgav
Tgfb1 -> the complex of Itgb6 + Itgav
Tgfb1 -> the complex of Itgb8 + Itgav
Chad group (Lamc3, Chad, Col1a2, Col1a1, Col2a1, Col4a5, Col4a6, Col4a3, Col4a4, Col4a2, Col4a1, Col6a3, Col6a1, Col6a2, Col6a6, Col6a5, Col9a3, Col9a1, Col9a2, Thbs3, Thbs4, Comp, Thbs2, Frem2, Frem1, Dmp1, Dspp, Fbn1, Fga, Fgb, Fgg, Fn1, Npnt, Lama1, Lama2, Tnr, Tnn, Tnc, Tnxb, Ibsp, Icam1, Icam2, Lama5, Lama3, Lama4, Lamb1, Lamb2, Lamb3, Lamc1, Lamc2, Reln, Spp1, Tgfb1, Thbs1, C3, Vcam1, Vtn, Vwf, Fras1, Madcam1, Cdh1, 110328273 [COL6A]) -> the complex of Itgb1 group (Itgb1, Itgb2, Itgb3, Itgb4, Itgb5, Itgb6, Itgb7, Itgb8, 110330040 [ITGB2]) + Itga11 group (Itga11, Itga6, Itga1, Itga2, Itga2b, Itga3, Itga4, Itga5, Itga7, Itga9, Itgae, Itgal, Itgam, Itgav, Itgax, Itga10, Itga8, 110325540 [ITGAD])
the complex of Itgb1 group + Itga11 group -> Flna/Flnc/Flnb; Tln2/Tln1; Vcl; Pxn; Actn1/Actn4; Fermt2/Fermt1/Fermt3; the complex of Parva/Parvg/Parvb + Lims1/Lims2 + Ilk; Ptk2; Src
Pxn -> Actb/Actg1
Vcl -> Actb/Actg1
Tln2/Tln1 -> Actb/Actg1
Flna/Flnc/Flnb -> Actb/Actg1
the complex of Parva/Parvg/Parvb + Lims1/Lims2 + Ilk -> Actb/Actg1; Arhgef6
Arhgef6 -> Rac1/Rac2/Rac3; Cdc42
Cdc42 -> Actb/Actg1 (indirect effect)
Rac1/Rac2/Rac3 -> Actb/Actg1 (indirect effect)
Actn1/Actn4 -> Actb/Actg1
Src -> Pik3r3 group (Pik3r3, Pik3r1, Pik3r2, Pik3ca, Pik3cd, Pik3cb)
Pik3r3 group -> Akt2/Akt3/Akt1 (indirect effect)
Akt2/Akt3/Akt1 -> Mtor (phosphorylation)
Ptk2 -> Pik3r3 group
Ilk -| Gsk3b (phosphorylation)
Ilk -> Akt2/Akt3/Akt1 (phosphorylation)
Gsk3b -| Ctnnb1 (phosphorylation)
Ctnnb1 -> Ccnd1/Ccnd2/Ccnd3 (indirect effect)
Egf group (Egf, Vegfd, Vegfc, Hgf, Igf1, Pdgfa, Pdgfb, Pgf, Pdgfc, Pdgfd, Vegfa, Vegfb) -> Egfr group (Egfr, Erbb2, Flt1, Flt4, Igf1r, Kdr, Met, Pdgfra, Pdgfrb)
Egfr group --- Nck2
Nck2 --- Lims1/Lims2

Genes
Pik3ca (110319750): phosphatidylinositol 4,5-bisphosphate 3-kinase catalytic subunit alpha isoform isoform X1 [K00922; EC 2.7.1.153]
Pik3cd (110323448): phosphatidylinositol 4,5-bisphosphate 3-kinase catalytic subunit delta isoform isoform X1 [K00922; EC 2.7.1.153]
Pik3cb (110327251): phosphatidylinositol 4,5-bisphosphate 3-kinase catalytic subunit beta isoform isoform X1 [K00922; EC 2.7.1.153]
Ctnnb1 (110328516): catenin beta-1 isoform X1 [K02105]
Pik3r3 (110322865): phosphatidylinositol 3-kinase regulatory subunit gamma isoform X1 [K02649]
Pik3r1 (110328811): phosphatidylinositol 3-kinase regulatory subunit alpha isoform X1 [K02649]
Pik3r2 (110336420): phosphatidylinositol 3-kinase regulatory subunit beta [K02649]
Gsk3b (110329614): glycogen synthase kinase-3 beta isoform X1 [K03083; EC 2.7.11.26]
Vwf (110316106): von Willebrand factor [K03900]
Fga (110321050): fibrinogen alpha chain isoform X1 [K03903]
Fgb (110320684): fibrinogen beta chain isoform X1 [K03904]
Fgg (110320605): fibrinogen gamma chain isoform X1 [K03905]
C3 (110335652): complement C3 [K03990]
Egf (110320006): pro-epidermal growth factor isoform X1 [K04357]
Pdgfa (110312881): platelet-derived growth factor subunit [K04359]
Egfr (110330480): epidermal growth factor receptor isoform X1 [K04361; EC 2.7.10.1]
Pdgfra (110331028): platelet-derived growth factor receptor alpha isoform X1 [K04363; EC 2.7.10.1]
Rac1 (110339030): ras-related C3 botulinum toxin substrate 1 isoform X1 [K04392]
Cdc42 (110322847): cell division control protein 42 homolog isoform X1 [K04393]
Flna (110314123): filamin-A isoform X1 [K04437]
Flnc (110316290): filamin-C isoform X1 [K04437]
Flnb (110325251): filamin-B isoform X1 [K04437, K27392]
Akt2 (110317258): RAC-beta serine/threonine-protein kinase isoform X1 [K04456; EC 2.7.11.1]
Akt3 (110322284): RAC-gamma serine/threonine-protein kinase [K04456; EC 2.7.11.1]
Akt1 (110324386): RAC-alpha serine/threonine-protein kinase isoform X1 [K04456; EC 2.7.11.1]
Ccnd1 (110322378): G1/S-specific cyclin-D1 [K04503]
Thbs3 (110319825): thrombospondin-3 isoform X1 [K04659]
Thbs4 (110329282): thrombospondin-4 [K04659]
Comp (110336430): cartilage oligomeric matrix protein [K04659]
Thbs2 (110338098): LOW QUALITY PROTEIN: thrombospondin-2 [K04659]
Erbb2 (110331339): receptor tyrosine-protein kinase erbB-2 [K05083; EC 2.7.10.1]
Igf1r (110324292): insulin-like growth factor 1 receptor isoform X1 [K05087; EC 2.7.10.1]
Pdgfrb (110333065): platelet-derived growth factor receptor beta isoform X1 [K05089; EC 2.7.10.1]
Flt1 (110339167): vascular endothelial growth factor receptor 1 isoform X1 [K05096; EC 2.7.10.1]
Flt4 (110331550): vascular endothelial growth factor receptor 3 [K05097; EC 2.7.10.1]
Kdr (110330463): vascular endothelial growth factor receptor 2 [K05098; EC 2.7.10.1]
Met (110316104): hepatocyte growth factor receptor [K05099; EC 2.7.10.1]
Vegfa (110335444): vascular endothelial growth factor [K05448]
Vegfd (110313900): vascular endothelial growth factor [K05449]
Vegfc (110336732): vascular endothelial growth factor [K05449]
Pdgfc (110319957): platelet-derived growth factor [K05450]
Pdgfd (110327924): platelet-derived growth factor [K05450]
Igf1 (110326668): insulin-like growth factor I isoform X1 [K05459]
Hgf (110316234): hepatocyte growth factor isoform X1 [K05460]
Lamc1 (110321144): laminin subunit gamma-1 [K05635]
Lamb1 (110324954): laminin subunit beta-1 isoform X1 [K05636]
Lama1 (110335407): laminin subunit alpha-1 [K05637]
Lama2 (110337991): laminin subunit alpha-2 [K05637]
Cdh1 (110337432): cadherin-1 isoform X1 [K05689]
Actb (110313074): actin, cytoplasmic 1 [K05692]
Actg1 (110331106): actin, cytoplasmic 2 [K05692]
Actn1 (110324934): alpha-actinin-1 isoform X1 [K05699]
Actn4 (110338744): alpha-actinin-4 isoform X1 [K05699]
Vcl (110325180): vinculin isoform X1 [K05700]
Src (110317793): proto-oncogene tyrosine-protein kinase Src isoform X1 [K05704; EC 2.7.10.2]
Fn1 (110321151): fibronectin isoform X1 [K05717]
Itgal (110338926): integrin alpha-L isoform X1 [K05718]
Itgb1 (110337225): integrin beta-1 isoform X1 [K05719]
Ptk2 (110334478): focal adhesion kinase 1 isoform X1 [K05725; EC 2.7.10.2]
Arhgef6 (110313556): rho guanine nucleotide exchange factor 6 isoform X1 [K05729]
Pxn (110339109): LOW QUALITY PROTEIN: paxillin [K05760]
Col1a2 (110316202): collagen alpha-2(I) chain [K06236]
Col1a1 (110332508): collagen alpha-1(I) chain [K06236]
Col4a5 (110313307): collagen alpha-5(IV) chain [K06237]
Col4a6 (110313365): collagen alpha-6(IV) chain [K06237]
Col4a3 (110321532): collagen alpha-3(IV) chain [K06237]
Col4a4 (110321617): LOW QUALITY PROTEIN: collagen alpha-4(IV) chain [K06237]
Col4a2 (110337115): collagen alpha-2(IV) chain [K06237]
Col4a1 (110337116): collagen alpha-1(IV) chain [K06237]
Col6a3 (110322321): collagen alpha-3(VI) chain isoform X1 [K06238]
Col6a1 (110326286): collagen alpha-1(VI) chain [K06238]
Col6a2 (110326421): collagen alpha-2(VI) chain isoform X1 [K06238]
Col6a6 (110327826): collagen alpha-6(VI) chain [K06238]
Col6a5 (110328130): collagen alpha-5(VI) chain [K06238]
110328273: collagen alpha-4(VI) chain [K06238]
Lama5 (110319686): laminin subunit alpha-5 [K06240]
Lama3 (110333444): laminin subunit alpha-3 [K06240]
Lama4 (110326140): laminin subunit alpha-4 isoform X1 [K06241]
Lamb2 (110327357): laminin subunit beta-2 [K06243]
Lamb3 (110322146): laminin subunit beta-3 [K06244]
Lamc2 (110321772): laminin subunit gamma-2 [K06246]
Lamc3 (110318223): laminin subunit gamma-3 [K06247]
Chad (110331607): chondroadherin [K06248]
Reln (110316203): reelin isoform X1 [K06249; EC 3.4.21.-]
Spp1 (110330752): osteopontin [K06250]
Vtn (110332069): vitronectin [K06251]
Tnr (110321780): tenascin-R isoform X1 [K06252]
Tnn (110322035): tenascin-N [K06252]
Tnc (110322758): tenascin isoform X1 [K06252]
Tnxb (110335613): tenascin-X isoform X1 [K06252]
Ibsp (110330859): bone sialoprotein 2 [K06253]
Tln2 (110328583): talin-2 [K06271]
Tln1 (110338972): talin-1 isoform X1 [K06271]
Ilk (110335784): integrin-linked protein kinase isoform X1 [K06272; EC 2.7.11.1]
Parva (110322638): parvin [K06275]
Parvg (110334536): parvin [K06275]
Parvb (110334842): parvin [K06275]
Itgam (110327528): integrin alpha-M isoform X1 [K06461]
Itgax (110327271): integrin alpha-X [K06462]
Itgb2 (110326926): integrin beta-2 [K06464]
110330040: LOW QUALITY PROTEIN: integrin beta-2-like protein [K06464]
Itga2b (110331902): integrin alpha-IIb [K06476]
Itga1 (110328853): integrin alpha-1 [K06480]
Itga2 (110329030): integrin alpha-2 [K06481]
Itga3 (110331582): integrin alpha-3 isoform X1 [K06482]
Itga4 (110317910): integrin alpha-4 [K06483]
Itga5 (110334621): integrin alpha-5 isoform X1 [K06484]
Itga6 (110317477): integrin alpha-6 isoform X1 [K06485]
Itgav (110318229): integrin alpha-V isoform X1 [K06487]
Icam1 (110327515): intercellular adhesion molecule 1 [K06490]
Itgb3 (110331915): integrin beta-3 [K06493]
Icam2 (110332367): intercellular adhesion molecule 2 [K06523]
Itgae (110332021): integrin alpha-E isoform X1 [K06524]
Itgb4 (110332769): integrin beta-4 isoform X1 [K06525]
Vcam1 (110319965): vascular cell adhesion protein 1 isoform X1 [K06527]
Itga7 (110326220): integrin alpha-7 isoform X1 [K06583]
Itga8 (110317810): integrin alpha-8 isoform X1 [K06584]
Itga9 (110327901): integrin alpha-9 isoform X1 [K06585]
Itga10 (110320586): integrin alpha-10 isoform X1 [K06586]
Itga11 (110327315): integrin alpha-11 [K06587]
Itgb5 (110329345): integrin beta-5 isoform X1 [K06588]
Itgb6 (110319095): integrin beta-6 [K06589]
Itgb7 (110334491): integrin beta-7 [K06590]
Itgb8 (110324417): integrin beta-8 isoform X1 [K06591]
110325540: integrin alpha D [K06594]
Madcam1 (110326961): mucosal addressin cell adhesion molecule 1 isoform X1 [K06779]
Npnt (110319746): nephronectin [K06824]
Fbn1 (110318400): fibrillin-1 [K06825]
Mtor (110323363): serine/threonine-protein kinase mTOR [K07203; EC 2.7.11.1]
Rac2 (110334678): ras-related C3 botulinum toxin substrate 2 isoform X1 [K07860]
Rac3 (110331528): ras-related C3 botulinum toxin substrate 3 isoform X1 [K07861]
Col9a3 (110318270): collagen alpha-3(IX) chain [K08131]
Col9a1 (110322564): collagen alpha-1(IX) chain isoform X1 [K08131]
Col9a2 (110323049): collagen alpha-2(IX) chain [K08131]
Ccnd2 (110315929): G1/S-specific cyclin-D2 [K10151]
Ccnd3 (110335402): G1/S-specific cyclin-D3 isoform X1 [K10152]
Tgfb1 (110336543): transforming growth factor beta-1 isoform X1 [K13375]
Thbs1 (110319023): thrombospondin-1 isoform X1 [K16857]
Vegfb (110327962): vascular endothelial growth factor [K16858]
Pgf (110324731): placenta growth factor isoform X1 [K16859]
Fermt1 (110318369): kindlin 1 [K17082]
Fermt2 (110325175): kindlin 2 [K17083]
Fermt3 (110316604): kindlin 3 [K17084]
Pdgfb (110334927): platelet-derived growth factor subunit [K17386]
Col2a1 (110335075): collagen alpha-1(II) chain isoform X1 [K19719]
Nck2 (110321651): cytoplasmic protein NCK2 [K19862]
Dmp1 (110330959): dentin matrix acidic phosphoprotein 1 [K23328]
Lims1 (110326319): LIM and senescent cell antigen-like-containing domain protein 1/2 [K23354]
Lims2 (110332878): LIM and senescent cell antigen-like-containing domain protein 1/2 [K23354]
Fras1 (110330395): extracelluar matrix protein FRAS1 [K23379]
Frem2 (110320354): FRAS1-related extracelluar matrix protein 1/2 [K23380]
Frem1 (110323040): FRAS1-related extracelluar matrix protein 1/2 [K23380]
Dspp (110330871): dentin sialophosphoprotein [K23573]

The pathway described above: Integrin signaling - Mus pahari (shrew mouse)
KEGG pathway mpah04518
